Metabolism of xenobiotics by cytochrome P450 - Phasianus colchicus (Ring-necked pheasant)
KEGG pathway pcoc00980
Organism: Phasianus colchicus (Ring-necked pheasant) (Eukaryotes > Animals > Birds > Galliformes)
Projected from a reference pathway through KEGG orthologs, so not all of it need apply to this organism.
Class: Metabolism > Xenobiotics biodegradation and metabolism

Reactions:
* (1R,2S)-Naphthalene 1,2-oxide => (1R)-Hydroxy-(2R)-glutathionyl-1,2-dihydronaphthalene. (1R,2S)-Naphthalene 1,2-oxide + Glutathione <=> (1R)-Hydroxy-(2R)-glutathionyl-1,2-dihydronaphthalene (R07002, EC 2.5.1.18). Catalysed by glutathione S-transferase: MGST2 (116226100), MGST1 (116226893), 116228481, GSTT2B (116228483), MGST3 (116230470), GSTO1 (116231643), 116238756, 116240399, 116240643, 116240797, 116240798; prostaglandin-H2 D-isomerase / glutathione transferase: HPGDS (116238035); glutathione S-transferase kappa 1: GSTK1 (116240011).
* (1R,2S)-Naphthalene 1,2-oxide => 1,2-Dihydronaphthalene-1,2-diol. (1R,2S)-Naphthalene 1,2-oxide + H2O <=> 1,2-Dihydronaphthalene-1,2-diol (R07013, EC 3.3.2.9). Catalysed by microsomal epoxide hydrolase: 116229249, EPHX1 (116231009).
* 1,2-Dihydronaphthalene-1,2-diol => Naphthalene-1,2-diol. 1,2-Dihydronaphthalene-1,2-diol + NADP+ <=> Naphthalene-1,2-diol + NADPH + H+ (R07015, EC 1.3.1.20). Catalysed by dihydrodiol dehydrogenase / D-xylose 1-dehydrogenase (NADP): DHDH (116240033).
* (1S,2R)-Naphthalene 1,2-oxide => (1R)-Glutathionyl-(2R)-hydroxy-1,2-dihydronaphthalene. (1S,2R)-Naphthalene 1,2-oxide + Glutathione <=> (1R)-Glutathionyl-(2R)-hydroxy-1,2-dihydronaphthalene (R07003, EC 2.5.1.18). Catalysed by glutathione S-transferase: MGST2, MGST1, 116228481, GSTT2B, MGST3, GSTO1, 116238756, 116240399, 116240643, 116240797, 116240798; prostaglandin-H2 D-isomerase / glutathione transferase: HPGDS; glutathione S-transferase kappa 1: GSTK1.
* (1S,2R)-Naphthalene 1,2-oxide => (1S)-Hydroxy-(2S)-glutathionyl-1,2-dihydronaphthalene. (1S,2R)-Naphthalene 1,2-oxide + Glutathione <=> (1S)-Hydroxy-(2S)-glutathionyl-1,2-dihydronaphthalene (R07004, EC 2.5.1.18). Catalysed by glutathione S-transferase: MGST2, MGST1, 116228481, GSTT2B, MGST3, GSTO1, 116238756, 116240399, 116240643, 116240797, 116240798; prostaglandin-H2 D-isomerase / glutathione transferase: HPGDS; glutathione S-transferase kappa 1: GSTK1.
* (1S,2R)-Naphthalene 1,2-oxide => 1,2-Dihydronaphthalene-1,2-diol. (1S,2R)-Naphthalene 1,2-oxide + H2O <=> 1,2-Dihydronaphthalene-1,2-diol (R07014, EC 3.3.2.9). Catalysed by microsomal epoxide hydrolase: 116229249, EPHX1.
* 1-Nitronaphthalene-7,8-oxide => 1-Nitro-7-hydroxy-8-glutathionyl-7,8-dihydronaphthalene. 1-Nitronaphthalene-7,8-oxide + Glutathione <=> 1-Nitro-7-hydroxy-8-glutathionyl-7,8-dihydronaphthalene (R07023, EC 2.5.1.18). Catalysed by glutathione S-transferase: MGST2, MGST1, 116228481, GSTT2B, MGST3, GSTO1, 116238756, 116240399, 116240643, 116240797, 116240798; prostaglandin-H2 D-isomerase / glutathione transferase: HPGDS; glutathione S-transferase kappa 1: GSTK1.
* 1-Nitronaphthalene-7,8-oxide => 1-Nitro-7-glutathionyl-8-hydroxy-7,8-dihydronaphthalene. 1-Nitronaphthalene-7,8-oxide + Glutathione <=> 1-Nitro-7-glutathionyl-8-hydroxy-7,8-dihydronaphthalene (R07024, EC 2.5.1.18). Catalysed by glutathione S-transferase: MGST2, MGST1, 116228481, GSTT2B, MGST3, GSTO1, 116238756, 116240399, 116240643, 116240797, 116240798; prostaglandin-H2 D-isomerase / glutathione transferase: HPGDS; glutathione S-transferase kappa 1: GSTK1.
* 1-Nitronaphthalene-5,6-oxide => 1-Nitro-5-hydroxy-6-glutathionyl-5,6-dihydronaphthalene. 1-Nitronaphthalene-5,6-oxide + Glutathione <=> 1-Nitro-5-hydroxy-6-glutathionyl-5,6-dihydronaphthalene (R07025, EC 2.5.1.18). Catalysed by glutathione S-transferase: MGST2, MGST1, 116228481, GSTT2B, MGST3, GSTO1, 116238756, 116240399, 116240643, 116240797, 116240798; prostaglandin-H2 D-isomerase / glutathione transferase: HPGDS; glutathione S-transferase kappa 1: GSTK1.
* 1-Nitronaphthalene-5,6-oxide => 1-Nitro-5-glutathionyl-6-hydroxy-5,6-dihydronaphthalene. 1-Nitronaphthalene-5,6-oxide + Glutathione <=> 1-Nitro-5-glutathionyl-6-hydroxy-5,6-dihydronaphthalene (R07026, EC 2.5.1.18). Catalysed by glutathione S-transferase: MGST2, MGST1, 116228481, GSTT2B, MGST3, GSTO1, 116238756, 116240399, 116240643, 116240797, 116240798; prostaglandin-H2 D-isomerase / glutathione transferase: HPGDS; glutathione S-transferase kappa 1: GSTK1.
* 1-Nitronaphthalene-5,6-oxide => 1-Nitro-5,6-dihydroxy-dihydronaphthalene. 1-Nitronaphthalene-5,6-oxide + H2O <=> 1-Nitro-5,6-dihydroxy-dihydronaphthalene (R07027, EC 3.3.2.9). Catalysed by microsomal epoxide hydrolase: 116229249, EPHX1.
* Bromobenzene-3,4-oxide => 3,4-Dihydro-3-hydroxy-4-S-glutathionyl bromobenzene. Bromobenzene-3,4-oxide + Glutathione <=> 3,4-Dihydro-3-hydroxy-4-S-glutathionyl bromobenzene (R07069, EC 2.5.1.18). Catalysed by glutathione S-transferase: MGST2, MGST1, 116228481, GSTT2B, MGST3, GSTO1, 116238756, 116240399, 116240643, 116240797, 116240798; prostaglandin-H2 D-isomerase / glutathione transferase: HPGDS; glutathione S-transferase kappa 1: GSTK1.
* Bromobenzene-3,4-oxide => Bromobenzene-3,4-dihydrodiol. Bromobenzene-3,4-oxide + H2O <=> Bromobenzene-3,4-dihydrodiol (R07071, EC 3.3.2.9). Catalysed by microsomal epoxide hydrolase: 116229249, EPHX1.
* Bromobenzene-2,3-oxide => 2,3-Dihydro-2-S-glutathionyl-3-hydroxy bromobenzene. Bromobenzene-2,3-oxide + Glutathione <=> 2,3-Dihydro-2-S-glutathionyl-3-hydroxy bromobenzene (R07070, EC 2.5.1.18). Catalysed by glutathione S-transferase: MGST2, MGST1, 116228481, GSTT2B, MGST3, GSTO1, 116238756, 116240399, 116240643, 116240797, 116240798; prostaglandin-H2 D-isomerase / glutathione transferase: HPGDS; glutathione S-transferase kappa 1: GSTK1.
* Bromobenzene-2,3-oxide => Bromobenzene-2,3-dihydrodiol. Bromobenzene-2,3-oxide + H2O <=> Bromobenzene-2,3-dihydrodiol (R07072, EC 3.3.2.9). Catalysed by microsomal epoxide hydrolase: 116229249, EPHX1.
* Benzo[a]pyrene => Benzo[a]pyrene-4,5-oxide + Benzo[a]pyrene-9,10-oxide + Benzo[a]pyrene-7,8-oxide. Benzo[a]pyrene + NADPH + Oxygen + H+ <=> Benzo[a]pyrene-9,10-oxide + NADP+ + H2O (R07079, EC 1.14.14.1). Catalysed by cytochrome P450 family 1 subfamily B1: CYP1B1 (116233159).
* Benzo[a]pyrene-7,8-oxide => Benzo[a]pyrene-7,8-dihydrodiol. Benzo[a]pyrene-7,8-oxide + H2O <=> Benzo[a]pyrene-7,8-dihydrodiol (R07082, EC 3.3.2.9). Catalysed by microsomal epoxide hydrolase: 116229249, EPHX1.
* Benzo[a]pyrene-7,8-dihydrodiol => 7,8-Dihydro-7-hydroxy-8-S-glutathionyl-benzo[a]pyrene. Benzo[a]pyrene-7,8-dihydrodiol + Glutathione <=> 7,8-Dihydro-7-hydroxy-8-S-glutathionyl-benzo[a]pyrene + H2O (R07084, EC 2.5.1.18). Catalysed by glutathione S-transferase: MGST2, MGST1, 116228481, GSTT2B, MGST3, GSTO1, 116238756, 116240399, 116240643, 116240797, 116240798; prostaglandin-H2 D-isomerase / glutathione transferase: HPGDS; glutathione S-transferase kappa 1: GSTK1.
* Benzo[a]pyrene-7,8-dihydrodiol => Benzo[a]pyrene-7,8-dihydrodiol-9,10-oxide. Benzo[a]pyrene-7,8-dihydrodiol + NADPH + Oxygen + H+ <=> Benzo[a]pyrene-7,8-dihydrodiol-9,10-oxide + NADP+ + H2O (R07085, EC 1.14.14.1). Catalysed by cytochrome P450 family 1 subfamily B1: CYP1B1.
* 9-Hydroxybenzo[a]pyrene => 9-Hydroxybenzo[a]pyrene-4,5-oxide. 9-Hydroxybenzo[a]pyrene + NADPH + Oxygen + H+ <=> 9-Hydroxybenzo[a]pyrene-4,5-oxide + NADP+ + H2O (R07087, EC 1.14.14.1). Catalysed by cytochrome P450 family 1 subfamily B1: CYP1B1.
* Benzo[a]pyrene-4,5-oxide => 4,5-Dihydro-4-hydroxy-5-S-glutathionyl-benzo[a]pyrene. Benzo[a]pyrene-4,5-oxide + Glutathione <=> 4,5-Dihydro-4-hydroxy-5-S-glutathionyl-benzo[a]pyrene (R07083, EC 2.5.1.18). Catalysed by glutathione S-transferase: MGST2, MGST1, 116228481, GSTT2B, MGST3, GSTO1, 116238756, 116240399, 116240643, 116240797, 116240798; prostaglandin-H2 D-isomerase / glutathione transferase: HPGDS; glutathione S-transferase kappa 1: GSTK1.
* Benzo[a]pyrene => Benzo[a]pyrene-4,5-oxide + Benzo[a]pyrene-9,10-oxide + Benzo[a]pyrene-7,8-oxide. Benzo[a]pyrene + NADPH + Oxygen + H+ <=> Benzo[a]pyrene-7,8-oxide + NADP+ + H2O (R07080, EC 1.14.14.1). Catalysed by cytochrome P450 family 1 subfamily B1: CYP1B1.
* Benzo[a]pyrene => Benzo[a]pyrene-4,5-oxide + Benzo[a]pyrene-9,10-oxide + Benzo[a]pyrene-7,8-oxide. Benzo[a]pyrene + NADPH + Oxygen + H+ <=> Benzo[a]pyrene-4,5-oxide + NADP+ + H2O (R07081, EC 1.14.14.1). Catalysed by cytochrome P450 family 1 subfamily B1: CYP1B1.
* 2,2-Dichloroacetaldehyde => S-(2,2-Dichloro-1-hydroxy)ethyl glutathione. 2,2-Dichloroacetaldehyde + Glutathione <=> S-(2,2-Dichloro-1-hydroxy)ethyl glutathione (R07091, EC 2.5.1.18). Catalysed by glutathione S-transferase: MGST2, MGST1, 116228481, GSTT2B, MGST3, GSTO1, 116238756, 116240399, 116240643, 116240797, 116240798; prostaglandin-H2 D-isomerase / glutathione transferase: HPGDS; glutathione S-transferase kappa 1: GSTK1.
* 1,1-Dichloroethylene epoxide => 2-(S-Glutathionyl)acetyl chloride. 1,1-Dichloroethylene epoxide + Glutathione <=> 2-(S-Glutathionyl)acetyl chloride + Hydrochloric acid (R07092, EC 2.5.1.18). Catalysed by glutathione S-transferase: MGST2, MGST1, 116228481, GSTT2B, MGST3, GSTO1, 116238756, 116240399, 116240643, 116240797, 116240798; prostaglandin-H2 D-isomerase / glutathione transferase: HPGDS; glutathione S-transferase kappa 1: GSTK1.
* 2-(S-Glutathionyl)acetyl chloride => 2-(S-Glutathionyl)acetyl glutathione. 2-(S-Glutathionyl)acetyl chloride + Glutathione <=> 2-(S-Glutathionyl)acetyl glutathione + Hydrochloric acid (R07094, EC 2.5.1.18). Catalysed by glutathione S-transferase: MGST2, MGST1, 116228481, GSTT2B, MGST3, GSTO1, 116238756, 116240399, 116240643, 116240797, 116240798; prostaglandin-H2 D-isomerase / glutathione transferase: HPGDS; glutathione S-transferase kappa 1: GSTK1.
* Chloroacetyl chloride => S-(2-Chloroacetyl)glutathione. Chloroacetyl chloride + Glutathione <=> S-(2-Chloroacetyl)glutathione + Hydrochloric acid (R07093, EC 2.5.1.18). Catalysed by glutathione S-transferase: MGST2, MGST1, 116228481, GSTT2B, MGST3, GSTO1, 116238756, 116240399, 116240643, 116240797, 116240798; prostaglandin-H2 D-isomerase / glutathione transferase: HPGDS; glutathione S-transferase kappa 1: GSTK1.
* Chloral hydrate => Trichloroacetate. Chloral hydrate + NAD+ <=> Trichloroacetate + NADH + H+ (R07104, EC 1.2.1.5). Catalysed by aldehyde dehydrogenase (NAD(P)+): 116237854, 116237855, 116237856.
* Chloral hydrate => Trichloroethanol. Chloral hydrate + NADH + H+ <=> Trichloroethanol + NAD+ + H2O (R07105, EC 1.1.1.1). Catalysed by S-(hydroxymethyl)glutathione dehydrogenase / alcohol dehydrogenase: 116239125; alcohol dehydrogenase 1/7: 116238899, 116241697.
* Trichloroethanol <=> Trichloroethanol glucuronide. Trichloroethanol + UDP-glucuronate <=> Trichloroethanol glucuronide + UDP (R07106, EC 2.4.1.17). Catalysed by glucuronosyltransferase: 116231206, 116235976, 116235978, 116235980, 116235981, 116236027, 116236028, 116236029.
* Trichloroethene => S-(1,2-Dichlorovinyl)glutathione. Trichloroethene + Glutathione <=> S-(1,2-Dichlorovinyl)glutathione + Hydrochloric acid (R07100, EC 2.5.1.18). Catalysed by glutathione S-transferase: MGST2, MGST1, 116228481, GSTT2B, MGST3, GSTO1, 116238756, 116240399, 116240643, 116240797, 116240798; prostaglandin-H2 D-isomerase / glutathione transferase: HPGDS; glutathione S-transferase kappa 1: GSTK1.
* 2-Bromoacetaldehyde => S-(Formylmethyl)glutathione. 2-Bromoacetaldehyde + Glutathione <=> S-(Formylmethyl)glutathione + Hydrobromic acid (R07116, EC 2.5.1.18). Catalysed by glutathione S-transferase: MGST2, MGST1, 116228481, GSTT2B, MGST3, GSTO1, 116238756, 116240399, 116240643, 116240797, 116240798; prostaglandin-H2 D-isomerase / glutathione transferase: HPGDS; glutathione S-transferase kappa 1: GSTK1.
* 1,2-Dibromoethane => Glutathione episulfonium ion. 1,2-Dibromoethane + Glutathione + H+ <=> Glutathione episulfonium ion + 2 Hydrobromic acid (R07113, EC 2.5.1.18). Catalysed by glutathione S-transferase: MGST2, MGST1, 116228481, GSTT2B, MGST3, GSTO1, 116238756, 116240399, 116240643, 116240797, 116240798; prostaglandin-H2 D-isomerase / glutathione transferase: HPGDS; glutathione S-transferase kappa 1: GSTK1.
* Aflatoxin B1-exo-8,9-epoxide => Aflatoxin B1exo-8,9-epoxide-GSH. Aflatoxin B1-exo-8,9-epoxide + Glutathione <=> Aflatoxin B1exo-8,9-epoxide-GSH (R09409, EC 2.5.1.18). Catalysed by glutathione S-transferase: MGST2, MGST1, 116228481, GSTT2B, MGST3, GSTO1, 116238756, 116240399, 116240643, 116240797, 116240798; prostaglandin-H2 D-isomerase / glutathione transferase: HPGDS; glutathione S-transferase kappa 1: GSTK1.
* Aflatoxin B1-exo-8,9-epoxide => Aflatoxin B1 diol. Aflatoxin B1-exo-8,9-epoxide + H2O <=> Aflatoxin B1 diol (R09410, EC 3.3.2.9). Catalysed by microsomal epoxide hydrolase: 116229249, EPHX1.
* Aflatoxin B1 dialdehyde <=> 1,2,3,4-Tetrahydro-alpha,7-dihydroxy-beta-(hydroxymethyl)-9-methoxy-3,4-dioxocyclopenta[c][1]benzopyran-6-propanal (R09412). Catalysed by aflatoxin B1 aldehyde reductase: AKR7A2 (116242472).
* 1,2,3,4-Tetrahydro-alpha,7-dihydroxy-beta-(hydroxymethyl)-9-methoxy-3,4-dioxocyclopenta[c][1]benzopyran-6-propanal <=> 6-[2,3-Dihydroxy-1-(hydroxymethyl)propyl]-1,2-dihydro-7-hydroxy-9-methoxy-cyclopenta[c][1]benzopyran-3,4-dione (R09414). Catalysed by aflatoxin B1 aldehyde reductase: AKR7A2.
* Aflatoxin B1 dialdehyde <=> alpha-(1,2-Dihydroxyethyl)-1,2,3,4-tetrahydro-7-hydroxy-9-methoxy-3,4-dioxocyclopenta[c][1]benzopyran-6-acetaldehyde (R09413). Catalysed by aflatoxin B1 aldehyde reductase: AKR7A2.
* alpha-(1,2-Dihydroxyethyl)-1,2,3,4-tetrahydro-7-hydroxy-9-methoxy-3,4-dioxocyclopenta[c][1]benzopyran-6-acetaldehyde <=> 6-[2,3-Dihydroxy-1-(hydroxymethyl)propyl]-1,2-dihydro-7-hydroxy-9-methoxy-cyclopenta[c][1]benzopyran-3,4-dione (R09415). Catalysed by aflatoxin B1 aldehyde reductase: AKR7A2.
* 7,12-Dimethylbenz[a]anthracene => 1a,11b-Dihydro-4,9-dimethylbenz[a]anthra[3,4-b]oxirene. 7,12-Dimethylbenz[a]anthracene + Oxygen + NADPH + H+ <=> 1a,11b-Dihydro-4,9-dimethylbenz[a]anthra[3,4-b]oxirene + H2O + NADP+ (R09416, EC 1.14.14.1). Catalysed by cytochrome P450 family 1 subfamily B1: CYP1B1.
* 1a,11b-Dihydro-4,9-dimethylbenz[a]anthra[3,4-b]oxirene => trans-3,4-Dihydro-3,4-dihydroxy-7,12-dimethylbenz[a]anthracene. 1a,11b-Dihydro-4,9-dimethylbenz[a]anthra[3,4-b]oxirene + H2O <=> trans-3,4-Dihydro-3,4-dihydroxy-7,12-dimethylbenz[a]anthracene (R09417, EC 3.3.2.9). Catalysed by microsomal epoxide hydrolase: 116229249, EPHX1.
* trans-3,4-Dihydro-3,4-dihydroxy-7,12-dimethylbenz[a]anthracene => (1aalpha,2beta,3alpha,11calpha)-1a,2,3,11c-Tetrahydro-6,11-dimethylbenzo[6,7]phenanthro[3,4-b]oxirene-2,3-diol. trans-3,4-Dihydro-3,4-dihydroxy-7,12-dimethylbenz[a]anthracene + Oxygen + NADPH + H+ <=> (1aalpha,2beta,3alpha,11calpha)-1a,2,3,11c-Tetrahydro-6,11-dimethylbenzo[6,7]phenanthro[3,4-b]oxirene-2,3-diol + H2O + NADP+ (R09418, EC 1.14.14.1). Catalysed by cytochrome P450 family 1 subfamily B1: CYP1B1.
* 4-(N-Nitrosomethylamino)-1-(3-pyridyl)-1-butanone => 4-(Methylnitrosamino)-1-(3-pyridyl)-1-butanol. 4-(N-Nitrosomethylamino)-1-(3-pyridyl)-1-butanone + NADPH + H+ <=> 4-(Methylnitrosamino)-1-(3-pyridyl)-1-butanol + NADP+ (R09420, EC 1.1.1.146, 1.1.1.184). Catalysed by carbonyl reductase 1: 116241963; corticosteroid 11-beta-dehydrogenase isozyme 1: HSD11B1L (116236143), 116237020, HSD11B1 (116237050).
* Links 4-(Methylnitrosamino)-1-(3-pyridyl)-1-butanol and 4-(Methylnitrosamino)-1-(3-pyridyl)-1-butanol glucuronide. 4-(Methylnitrosamino)-1-(3-pyridyl)-1-butanol + UDP-glucuronate <=> 4-(Methylnitrosamino)-1-(3-pyridyl)-1-butanol glucuronide + UDP (R09426, EC 2.4.1.17). Catalysed by glucuronosyltransferase: 116231206, 116235976, 116235978, 116235980, 116235981, 116236027, 116236028, 116236029.
* Links 4-(Methylnitrosamino)-1-(3-pyridyl)-1-butanol and NNAL-N-glucuronide. 4-(Methylnitrosamino)-1-(3-pyridyl)-1-butanol + UDP-glucuronate <=> NNAL-N-glucuronide + UDP (R09427, EC 2.4.1.17). Catalysed by glucuronosyltransferase: 116231206, 116235976, 116235978, 116235980, 116235981, 116236027, 116236028, 116236029.
* 7,12-Dimethylbenz[a]anthracene => 7,12-Dimethylbenz[a]anthracene 5,6-oxide. 7,12-Dimethylbenz[a]anthracene + Oxygen + NADPH + H+ <=> 7,12-Dimethylbenz[a]anthracene 5,6-oxide + H2O + NADP+ (R09442, EC 1.14.14.1). Catalysed by cytochrome P450 family 1 subfamily B1: CYP1B1.
* 7,12-Dimethylbenz[a]anthracene 5,6-oxide => trans-5,6-Dihydro-5,6-dihydroxy-7,12-dimethylbenz[a]anthracene. 7,12-Dimethylbenz[a]anthracene 5,6-oxide + H2O <=> trans-5,6-Dihydro-5,6-dihydroxy-7,12-dimethylbenz[a]anthracene (R09443, EC 3.3.2.9). Catalysed by microsomal epoxide hydrolase: 116229249, EPHX1.
